L-proline biosynthesis in Jannaschia aquimarina

Class: Amino-acid biosynthesis. Proteins placed by automatic annotation (unreviewed entries).

Sub-pathway: L-glutamate 5-semialdehyde from L-glutamate
Step 1 of 2: glutamate 5-kinase (EC 2.7.2.11). Genes: proB (jaqu_20630, A0A0D1CN55)
  L-glutamate + ATP = L-glutamyl 5-phosphate + ADP [RHEA:14877]
Step 2 of 2: glutamate-5-semialdehyde dehydrogenase (EC 1.2.1.41). Genes: proA_2 (jaqu_20620, A0A0D1EH40)
  L-glutamate 5-semialdehyde + phosphate + NADP(+) = L-glutamyl 5-phosphate + NADPH + H(+) [RHEA:19541]

Sub-pathway: L-proline from L-glutamate 5-semialdehyde
Step 1 of 1: pyrroline-5-carboxylate reductase (EC 1.5.1.2). Genes: proC (jaqu_38510, A0A0D1ECA9)
  L-proline + NADP(+) = (S)-1-pyrroline-5-carboxylate + NADPH + 2 H(+) [RHEA:14109]
  L-proline + NAD(+) = (S)-1-pyrroline-5-carboxylate + NADH + 2 H(+) [RHEA:14105]
